Chlorophyll biosynthesis in Catharanthus roseus

Class: Porphyrin-containing compound metabolism. Proteins placed by automatic annotation (unreviewed entries).

Other members. Genes: B4XU19
